XMP biosynthesis via salvage pathway in Bulleidia extructa W1219

Class: Purine metabolism. Proteins placed by automatic annotation (unreviewed entries).

Sub-pathway: XMP from xanthine
Step 1 of 1: xanthine phosphoribosyltransferase (EC 2.4.2.22). Genes: xpt (HMPREF9013_0984, D2MMK2)
  XMP + diphosphate = xanthine + 5-phospho-alpha-D-ribose 1-diphosphate [RHEA:10800]
